Organism: Quercus lobata
Source: MapMan bin assignment (PLAZA 5.0)

Genes assigned to this bin (3):
- LOC115955730 (50S ribosomal protein L30-like)
- LOC115962562 (50S ribosomal protein L30-like)
- LOC115962819 (50S ribosomal protein L30-like)

MapMan bin: Protein biosynthesis > organelle machinery > mitochondrial ribosome > large ribosomal subunit proteome > component mtRPL30
Identifier: 17.7.1.1.27
Parent bin: Protein biosynthesis > organelle machinery > mitochondrial ribosome > large ribosomal subunit proteome
